9749 (GEMsforTrophicLevels): Beta oxidation of unsaturated fatty acids (n-7) (mitochondrial)
Organism: Delphinapterus leucas
17 reactions and 14 genes.

- (13Z)-eicosenoyl-CoA + FAD → FADH2 + trans,cis-2,13-eicosadienoyl-CoA in the mitochondria. Medium-Chain Acyl Coenzyme A Dehydrogenase (EC 1.3.8.7, 1.3.8.8, 1.3.8.9, 1.3.99.-), encoded by ACAD9 or ACADL or ACADVL or ACADM.
- H2O + trans,cis-2,13-eicosadienoyl-CoA → 3(S)-hydroxy-13-cis-eicosenoyl-CoA in the mitochondria. Enoyl Coenzyme A Hydratase (EC 4.2.1.17), encoded by HADHA and ECHS1 and EHHADH.
- 3(S)-hydroxy-13-cis-eicosenoyl-CoA + NAD+ → 3-oxo-13-cis-eicosenoyl-CoA + H+ + NADH in the mitochondria. 3-Hydroxyacyl Coenzyme A Dehydrogenase (EC 1.1.1.35, 1.1.1.211), encoded by HADHA and HSD17B10 and HADH.
- 3-oxo-13-cis-eicosenoyl-CoA + CoA → acetyl-CoA + cis-vaccenoyl-CoA in the mitochondria. Acetyl Coenzyme A C-Acyltransferase (EC 2.3.1.16, 1.1.1.211), encoded by HADHB and HADHA and ACAA2.
- cis-vaccenoyl-CoA + FAD → FADH2 + trans,cis-octadeca-2,11-dienoyl-CoA in the mitochondria. Medium-Chain Acyl Coenzyme A Dehydrogenase (EC 1.3.8.7, 1.3.8.8, 1.3.8.9, 1.3.99.-), encoded by ACAD9 or ACADL or ACADVL or ACADM.
- H2O + trans,cis-octadeca-2,11-dienoyl-CoA → (S)-3-hydroxy-11-cis-octadecenoyl-CoA in the mitochondria. Enoyl Coenzyme A Hydratase (EC 4.2.1.17), encoded by HADHA and ECHS1 and EHHADH.
- (S)-3-hydroxy-11-cis-octadecenoyl-CoA + NAD+ → 3-oxo-11-cis-octadecenoyl-CoA + H+ + NADH in the mitochondria. 3-Hydroxyacyl Coenzyme A Dehydrogenase (EC 1.1.1.35, 1.1.1.211), encoded by HADHA and HSD17B10 and HADH.
- 3-oxo-11-cis-octadecenoyl-CoA + CoA → acetyl-CoA + palmitoleoyl-CoA in the mitochondria. Acetyl Coenzyme A C-Acyltransferase (EC 2.3.1.16, 1.1.1.211), encoded by HADHB and HADHA and ACAA2.
- FAD + palmitoleoyl-CoA → FADH2 + trans,cis-hexadeca-2,9-dienoyl-CoA in the mitochondria. HMR_3250 (EC 1.3.8.7, 1.3.8.8, 1.3.8.9, 1.3.99.-), encoded by ACAD9 or ACADL or ACADVL or ACADM. PMID 1047780, 8973539, 11135616.
- H2O + trans,cis-hexadeca-2,9-dienoyl-CoA → (S)-3-hydroxypalmitoleoyl-CoA in the mitochondria. HMR_3252 (EC 4.2.1.17), encoded by HADHA and ECHS1 and EHHADH. PMID 9920399, 10407780, 9568246, 7923814.
- (S)-3-hydroxypalmitoleoyl-CoA + NAD+ → 3-oxopalmitoleoyl-CoA + H+ + NADH in the mitochondria. HMR_3254 (EC 1.1.1.35, 1.1.1.211), encoded by HADHA and HSD17B10 and HADH. PMID 7923814, 8319713, 11427448, 9920399.
- 3-oxopalmitoleoyl-CoA + CoA → (7Z)-tetradecenoyl-CoA + acetyl-CoA in the mitochondria. HMR_3256 (EC 2.3.1.16, 1.1.1.211), encoded by HADHB and HADHA and ACAA2. PMID 7923814, 9920399, 9568246.
- (7Z)-tetradecenoyl-CoA + FAD → FADH2 + trans,cis-myristo-2,7-dienoyl-CoA in the mitochondria. HMR_3258 (EC 1.3.8.7, 1.3.8.8, 1.3.8.9, 1.3.99.-), encoded by ACAD9 or ACADL or ACADVL or ACADM. PMID 1047780, 8973539, 11135616.
- H2O + trans,cis-myristo-2,7-dienoyl-CoA → cis-(3S)-hydroxytetradec-7-enoyl-CoA in the mitochondria. HMR_3260 (EC 4.2.1.17), encoded by HADHA and ECHS1 and EHHADH. PMID 9568246, 7923814, 9920399, 10407780.
- cis-(3S)-hydroxytetradec-7-enoyl-CoA + NAD+ → 3-oxomyrist-7-enoyl-CoA + H+ + NADH in the mitochondria. HMR_3262 (EC 1.1.1.35, 1.1.1.211), encoded by HADHA and HSD17B10 and HADH. PMID 8319713, 11427448, 9920399, 7923814.
- 3-oxomyrist-7-enoyl-CoA + CoA → (5Z)-dodecenoyl-CoA + acetyl-CoA in the mitochondria. HMR_3264 (EC 2.3.1.16, 1.1.1.211), encoded by HADHB and HADHA and ACAA2. PMID 9920399, 9568246, 7923814.
- (2E)-dodecenoyl-CoA ⇌ (5Z)-dodecenoyl-CoA in the mitochondria. HMR_3272 (EC 5.3.3.8, 5.3.3.-), encoded by ECI2 or ECI1 or ECH1. PMID 8486162.